A KEGG organism pathway
Organism: Rhizobium lusitanum (Prokaryotes > Bacteria > Alphaproteobacteria > Rhizobium)
Projected from a reference pathway through KEGG orthologs, so not all of it need apply to this organism.

## Interactions and regulation (reference wiring, genes placed by orthology)
Orthophosphate is linked to phoR (relation type not given).
phoR activates phoB by phosphorylation.
Potassium cation is linked to HB780_18980 [envZ] (relation type not given).
HB780_18980 [envZ] activates HB780_18975 [ompR] by phosphorylation.

## Genes
phoR (HB780_28550): phosphate regulon sensor histidine kinase PhoR [K07636; EC 2.7.13.3]
phoB (HB780_28580): phosphate regulon transcriptional regulatory protein PhoB [K07657]
HB780_28555: phosphonate ABC transporter substrate-binding protein [K02040]
pstS (HB780_32455): phosphate ABC transporter substrate-binding protein PstS [K02040]
HB780_31725: phosphatase PAP2 family protein [K09474; EC 3.1.3.2]
HB780_18980: two-component sensor histidine kinase [K07638; EC 2.7.13.3]
HB780_18975: response regulator transcription factor [K07659]
HB780_09015: DegQ family serine endoprotease [K04771; EC 3.4.21.107]
HB780_17695: Do family serine endopeptidase [K04771; EC 3.4.21.107]
HB780_31245: Do family serine endopeptidase [K04771; EC 3.4.21.107]
HB780_01430: efflux RND transporter periplasmic adaptor subunit [K07799]
HB780_01750: efflux RND transporter periplasmic adaptor subunit [K07799]
HB780_24615: efflux RND transporter periplasmic adaptor subunit [K07799]
HB780_31315: efflux RND transporter periplasmic adaptor subunit [K07799]
HB780_01425: MMPL family transporter [K07788]
HB780_24610: acriflavine resistance protein
HB780_31310: efflux RND transporter permease subunit [K07788]
HB780_24605: acriflavine resistance protein
HB780_17855: flagellin

Name of this pathway: Two-component system - Rhizobium lusitanum
KEGG pathway rls02020
Class: Environmental Information Processing > Signal transduction

Two-component signal transduction systems enable bacteria to sense, respond, and adapt to changes in their environment or in their intracellular state. Each two-component system consists of a sensor protein-histidine kinase (HK) and a response regulator (RR). In the prototypical two-component pathway, the sensor HK phosphorylates its own conserved His residue in response to a signal(s) in the environment. Subsequently, the phosphoryl group of HK is transferred onto a specific Asp residue on the RR. The activated RR can then effect changes in cellular physiology, often by regulating gene expression. Two-component pathways thus often enable cells to sense and respond to stimuli by inducing changes in transcription.
